Pavir.2KG395300 targets (part 1 of 5)
Panicum virgatum, PlantRegMap

Genes with the motif in their promoter (7692):
Pavir.1KG001700 Pavir.1KG001900 Pavir.1KG002100 Pavir.1KG002200 Pavir.1KG002500 Pavir.1KG002600 Pavir.1KG002900 Pavir.1KG003000 Pavir.1KG003300 Pavir.1KG005600 Pavir.1KG006000 Pavir.1KG007400 Pavir.1KG007600 Pavir.1KG008500 Pavir.1KG008600 Pavir.1KG008700 Pavir.1KG008800 Pavir.1KG009000 Pavir.1KG009900 Pavir.1KG010600 Pavir.1KG010800 Pavir.1KG011100 Pavir.1KG011400 Pavir.1KG012300 Pavir.1KG012400
Pavir.1KG013400 Pavir.1KG016600 Pavir.1KG017300 Pavir.1KG018600 Pavir.1KG019300 Pavir.1KG019700 Pavir.1KG019900 Pavir.1KG026100 Pavir.1KG027600 Pavir.1KG027700 Pavir.1KG028400 Pavir.1KG028500 Pavir.1KG029000 Pavir.1KG033700 Pavir.1KG034400 Pavir.1KG035200 Pavir.1KG035400 Pavir.1KG035800 Pavir.1KG037800 Pavir.1KG037900 Pavir.1KG038500 Pavir.1KG038800 Pavir.1KG041300 Pavir.1KG042000 Pavir.1KG042600
Pavir.1KG044000 Pavir.1KG044500 Pavir.1KG045300 Pavir.1KG047300 Pavir.1KG047400 Pavir.1KG049600 Pavir.1KG049700 Pavir.1KG050500 Pavir.1KG051200 Pavir.1KG053000 Pavir.1KG053100 Pavir.1KG054000 Pavir.1KG056000 Pavir.1KG057200 Pavir.1KG058800 Pavir.1KG059000 Pavir.1KG064200 Pavir.1KG065500 Pavir.1KG068000 Pavir.1KG069200 Pavir.1KG070200 Pavir.1KG070900 Pavir.1KG071500 Pavir.1KG072200 Pavir.1KG074700
Pavir.1KG075200 Pavir.1KG076600 Pavir.1KG076800 Pavir.1KG077600 Pavir.1KG078200 Pavir.1KG078300 Pavir.1KG079000 Pavir.1KG080100 Pavir.1KG080200 Pavir.1KG081500 Pavir.1KG083100 Pavir.1KG083400 Pavir.1KG084800 Pavir.1KG084900 Pavir.1KG085900 Pavir.1KG086500 Pavir.1KG088400 Pavir.1KG089100 Pavir.1KG090100 Pavir.1KG091000 Pavir.1KG091300 Pavir.1KG092400 Pavir.1KG093500 Pavir.1KG093700 Pavir.1KG095700
Pavir.1KG101800 Pavir.1KG102100 Pavir.1KG102200 Pavir.1KG102500 Pavir.1KG102800 Pavir.1KG103200 Pavir.1KG105800 Pavir.1KG107400 Pavir.1KG111600 Pavir.1KG115800 Pavir.1KG116900 Pavir.1KG118600 Pavir.1KG119400 Pavir.1KG119500 Pavir.1KG120100 Pavir.1KG120200 Pavir.1KG121600 Pavir.1KG124200 Pavir.1KG125000 Pavir.1KG125700 Pavir.1KG126300 Pavir.1KG128700 Pavir.1KG128800 Pavir.1KG129500 Pavir.1KG129700
Pavir.1KG130000 Pavir.1KG130700 Pavir.1KG131400 Pavir.1KG131800 Pavir.1KG133200 Pavir.1KG134600 Pavir.1KG134700 Pavir.1KG135100 Pavir.1KG135200 Pavir.1KG139800 Pavir.1KG141000 Pavir.1KG143300 Pavir.1KG144800 Pavir.1KG144900 Pavir.1KG145000 Pavir.1KG146000 Pavir.1KG147200 Pavir.1KG149000 Pavir.1KG151100 Pavir.1KG152800 Pavir.1KG156000 Pavir.1KG159500 Pavir.1KG161400 Pavir.1KG164500 Pavir.1KG168400
Pavir.1KG169600 Pavir.1KG171800 Pavir.1KG172600 Pavir.1KG172700 Pavir.1KG174300 Pavir.1KG175400 Pavir.1KG177300 Pavir.1KG178200 Pavir.1KG180200 Pavir.1KG180600 Pavir.1KG180800 Pavir.1KG186000 Pavir.1KG186100 Pavir.1KG186200 Pavir.1KG186400 Pavir.1KG186800 Pavir.1KG186900 Pavir.1KG188800 Pavir.1KG194500 Pavir.1KG196800 Pavir.1KG198700 Pavir.1KG198900 Pavir.1KG199200 Pavir.1KG200200 Pavir.1KG201300
Pavir.1KG202500 Pavir.1KG203000 Pavir.1KG205100 Pavir.1KG206600 Pavir.1KG209500 Pavir.1KG212300 Pavir.1KG212700 Pavir.1KG215100 Pavir.1KG215900 Pavir.1KG216600 Pavir.1KG217500 Pavir.1KG217600 Pavir.1KG217700 Pavir.1KG218300 Pavir.1KG218900 Pavir.1KG221800 Pavir.1KG223500 Pavir.1KG223600 Pavir.1KG224300 Pavir.1KG227600 Pavir.1KG227900 Pavir.1KG229100 Pavir.1KG229200 Pavir.1KG230100 Pavir.1KG232800
Pavir.1KG233100 Pavir.1KG234900 Pavir.1KG235000 Pavir.1KG235300 Pavir.1KG235500 Pavir.1KG236100 Pavir.1KG239500 Pavir.1KG240100 Pavir.1KG241000 Pavir.1KG243200 Pavir.1KG245300 Pavir.1KG245500 Pavir.1KG247600 Pavir.1KG249700 Pavir.1KG252500 Pavir.1KG254400 Pavir.1KG257000 Pavir.1KG257100 Pavir.1KG260500 Pavir.1KG268400 Pavir.1KG268700 Pavir.1KG270100 Pavir.1KG271200 Pavir.1KG272300 Pavir.1KG273400
Pavir.1KG280800 Pavir.1KG284300 Pavir.1KG284400 Pavir.1KG284500 Pavir.1KG285700 Pavir.1KG285900 Pavir.1KG286200 Pavir.1KG288500 Pavir.1KG289400 Pavir.1KG289800 Pavir.1KG293100 Pavir.1KG294500 Pavir.1KG295000 Pavir.1KG295100 Pavir.1KG295400 Pavir.1KG295500 Pavir.1KG296700 Pavir.1KG296800 Pavir.1KG297400 Pavir.1KG299100 Pavir.1KG301900 Pavir.1KG304100 Pavir.1KG305100 Pavir.1KG305400 Pavir.1KG305800
Pavir.1KG306200 Pavir.1KG309400 Pavir.1KG309500 Pavir.1KG311800 Pavir.1KG311900 Pavir.1KG313100 Pavir.1KG313500 Pavir.1KG313600 Pavir.1KG315600 Pavir.1KG315700 Pavir.1KG315800 Pavir.1KG316900 Pavir.1KG317200 Pavir.1KG319300 Pavir.1KG319400 Pavir.1KG319500 Pavir.1KG320900 Pavir.1KG324000 Pavir.1KG324800 Pavir.1KG325700 Pavir.1KG326200 Pavir.1KG326400 Pavir.1KG328900 Pavir.1KG331900 Pavir.1KG332900
Pavir.1KG333300 Pavir.1KG333700 Pavir.1KG335600 Pavir.1KG336200 Pavir.1KG336500 Pavir.1KG338700 Pavir.1KG341700 Pavir.1KG342100 Pavir.1KG343100 Pavir.1KG345500 Pavir.1KG348100 Pavir.1KG352100 Pavir.1KG353200 Pavir.1KG356200 Pavir.1KG356900 Pavir.1KG359100 Pavir.1KG362300 Pavir.1KG362400 Pavir.1KG363100 Pavir.1KG363200 Pavir.1KG364700 Pavir.1KG365500 Pavir.1KG365800 Pavir.1KG369600 Pavir.1KG371600
Pavir.1KG371800 Pavir.1KG373200 Pavir.1KG379100 Pavir.1KG379500 Pavir.1KG379600 Pavir.1KG379700 Pavir.1KG381200 Pavir.1KG383200 Pavir.1KG383800 Pavir.1KG384300 Pavir.1KG385300 Pavir.1KG385400 Pavir.1KG388900 Pavir.1KG391800 Pavir.1KG392900 Pavir.1KG393400 Pavir.1KG395500 Pavir.1KG397400 Pavir.1KG397800 Pavir.1KG398200 Pavir.1KG398700 Pavir.1KG400200 Pavir.1KG400300 Pavir.1KG400700 Pavir.1KG402800
Pavir.1KG406500 Pavir.1KG407100 Pavir.1KG408800 Pavir.1KG409200 Pavir.1KG410400 Pavir.1KG410700 Pavir.1KG412700 Pavir.1KG413300 Pavir.1KG414800 Pavir.1KG416300 Pavir.1KG418000 Pavir.1KG418100 Pavir.1KG418800 Pavir.1KG422900 Pavir.1KG423700 Pavir.1KG424600 Pavir.1KG425200 Pavir.1KG425700 Pavir.1KG427100 Pavir.1KG429200 Pavir.1KG429800 Pavir.1KG430300 Pavir.1KG430400 Pavir.1KG431100 Pavir.1KG432900
Pavir.1KG433300 Pavir.1KG434800 Pavir.1KG434900 Pavir.1KG436100 Pavir.1KG441100 Pavir.1KG442000 Pavir.1KG442400 Pavir.1KG442500 Pavir.1KG444800 Pavir.1KG446500 Pavir.1KG447500 Pavir.1KG448600 Pavir.1KG450100 Pavir.1KG451400 Pavir.1KG453900 Pavir.1KG454100 Pavir.1KG454400 Pavir.1KG454900 Pavir.1KG456000 Pavir.1KG456100 Pavir.1KG456500 Pavir.1KG457400 Pavir.1KG458400 Pavir.1KG459300 Pavir.1KG459400
Pavir.1KG460400 Pavir.1KG461200 Pavir.1KG462700 Pavir.1KG463200 Pavir.1KG464700 Pavir.1KG466200 Pavir.1KG467300 Pavir.1KG467600 Pavir.1KG468200 Pavir.1KG470100 Pavir.1KG470400 Pavir.1KG470800 Pavir.1KG471700 Pavir.1KG472200 Pavir.1KG475200 Pavir.1KG478100 Pavir.1KG479700 Pavir.1KG479800 Pavir.1KG482000 Pavir.1KG483700 Pavir.1KG484800 Pavir.1KG485900 Pavir.1KG486000 Pavir.1KG486200 Pavir.1KG486600
Pavir.1KG486800 Pavir.1KG488700 Pavir.1KG488900 Pavir.1KG491200 Pavir.1KG494300 Pavir.1KG494600 Pavir.1KG495700 Pavir.1KG496000 Pavir.1KG496200 Pavir.1KG499100 Pavir.1KG499400 Pavir.1KG500500 Pavir.1KG500700 Pavir.1KG501800 Pavir.1KG503100 Pavir.1KG503600 Pavir.1KG503700 Pavir.1KG503800 Pavir.1KG504300 Pavir.1KG504400 Pavir.1KG504900 Pavir.1KG506600 Pavir.1KG507700 Pavir.1KG508700 Pavir.1KG509200
Pavir.1KG511200 Pavir.1KG512900 Pavir.1KG514700 Pavir.1KG515300 Pavir.1KG516400 Pavir.1KG518200 Pavir.1KG519800 Pavir.1KG519900 Pavir.1KG521500 Pavir.1KG521800 Pavir.1KG521900 Pavir.1KG525300 Pavir.1KG530300 Pavir.1KG530400 Pavir.1KG530900 Pavir.1KG531500 Pavir.1KG532200 Pavir.1KG532900 Pavir.1KG533500 Pavir.1KG534300 Pavir.1KG535100 Pavir.1KG535800 Pavir.1KG535900 Pavir.1KG538000 Pavir.1KG538900
Pavir.1KG539300 Pavir.1KG540400 Pavir.1KG540500 Pavir.1KG541900 Pavir.1KG542600 Pavir.1KG542700 Pavir.1KG543200 Pavir.1KG545000 Pavir.1KG545200 Pavir.1KG545400 Pavir.1KG547200 Pavir.1KG547300 Pavir.1KG547400 Pavir.1KG548700 Pavir.1KG550100 Pavir.1KG552900 Pavir.1KG553500 Pavir.1KG555300 Pavir.1KG555400 Pavir.1KG555700 Pavir.1KG556700 Pavir.1KG556800 Pavir.1NG000300 Pavir.1NG001700 Pavir.1NG002300
Pavir.1NG002400 Pavir.1NG002900 Pavir.1NG003100 Pavir.1NG003700 Pavir.1NG004000 Pavir.1NG004400 Pavir.1NG004700 Pavir.1NG005700 Pavir.1NG005900 Pavir.1NG007200 Pavir.1NG009100 Pavir.1NG009900 Pavir.1NG011700 Pavir.1NG015100 Pavir.1NG015400 Pavir.1NG019000 Pavir.1NG022900 Pavir.1NG023100 Pavir.1NG023300 Pavir.1NG024800 Pavir.1NG026300 Pavir.1NG028400 Pavir.1NG029700 Pavir.1NG030100 Pavir.1NG030700
Pavir.1NG032900 Pavir.1NG033200 Pavir.1NG034400 Pavir.1NG034500 Pavir.1NG034800 Pavir.1NG035600 Pavir.1NG035900 Pavir.1NG038200 Pavir.1NG040500 Pavir.1NG042700 Pavir.1NG043700 Pavir.1NG044200 Pavir.1NG045000 Pavir.1NG048600 Pavir.1NG048700 Pavir.1NG048800 Pavir.1NG049000 Pavir.1NG051900 Pavir.1NG052400 Pavir.1NG053100 Pavir.1NG056400 Pavir.1NG056600 Pavir.1NG057000 Pavir.1NG058500 Pavir.1NG060500
Pavir.1NG060600 Pavir.1NG060900 Pavir.1NG061000 Pavir.1NG064600 Pavir.1NG065000 Pavir.1NG065100 Pavir.1NG066200 Pavir.1NG066500 Pavir.1NG069100 Pavir.1NG069400 Pavir.1NG071400 Pavir.1NG072000 Pavir.1NG072100 Pavir.1NG074800 Pavir.1NG078700 Pavir.1NG079000 Pavir.1NG079300 Pavir.1NG080500 Pavir.1NG086800 Pavir.1NG088400 Pavir.1NG088500 Pavir.1NG088600 Pavir.1NG089800 Pavir.1NG091700 Pavir.1NG092200
Pavir.1NG098400 Pavir.1NG099800 Pavir.1NG103100 Pavir.1NG107300 Pavir.1NG107500 Pavir.1NG109400 Pavir.1NG110500 Pavir.1NG115200 Pavir.1NG115700 Pavir.1NG116400 Pavir.1NG116600 Pavir.1NG117400 Pavir.1NG119800 Pavir.1NG121300 Pavir.1NG121900 Pavir.1NG122500 Pavir.1NG122600 Pavir.1NG122900 Pavir.1NG123400 Pavir.1NG125600 Pavir.1NG127400 Pavir.1NG127600 Pavir.1NG129100 Pavir.1NG129300 Pavir.1NG130400
Pavir.1NG133500 Pavir.1NG135300 Pavir.1NG135400 Pavir.1NG135700 Pavir.1NG136100 Pavir.1NG136500 Pavir.1NG138100 Pavir.1NG138500 Pavir.1NG139100 Pavir.1NG140400 Pavir.1NG141000 Pavir.1NG143000 Pavir.1NG144200 Pavir.1NG145400 Pavir.1NG147300 Pavir.1NG149200 Pavir.1NG150600 Pavir.1NG151600 Pavir.1NG152600 Pavir.1NG158000 Pavir.1NG159100 Pavir.1NG160600 Pavir.1NG161100 Pavir.1NG161500 Pavir.1NG164400
Pavir.1NG165100 Pavir.1NG167600 Pavir.1NG167900 Pavir.1NG174800 Pavir.1NG177000 Pavir.1NG181400 Pavir.1NG183400 Pavir.1NG185700 Pavir.1NG187300 Pavir.1NG188600 Pavir.1NG188700 Pavir.1NG188800 Pavir.1NG191500 Pavir.1NG191600 Pavir.1NG192100 Pavir.1NG192200 Pavir.1NG192800 Pavir.1NG193800 Pavir.1NG195600 Pavir.1NG195900 Pavir.1NG196200 Pavir.1NG197600 Pavir.1NG200100 Pavir.1NG200400 Pavir.1NG200700
Pavir.1NG201600 Pavir.1NG202200 Pavir.1NG203300 Pavir.1NG203400 Pavir.1NG204100 Pavir.1NG207900 Pavir.1NG211000 Pavir.1NG212300 Pavir.1NG213200 Pavir.1NG214100 Pavir.1NG214800 Pavir.1NG216300 Pavir.1NG216600 Pavir.1NG218000 Pavir.1NG218100 Pavir.1NG218500 Pavir.1NG219100 Pavir.1NG219600 Pavir.1NG219900 Pavir.1NG220300 Pavir.1NG229300 Pavir.1NG231100 Pavir.1NG231400 Pavir.1NG231600 Pavir.1NG232400
Pavir.1NG232500 Pavir.1NG232900 Pavir.1NG235100 Pavir.1NG235300 Pavir.1NG239800 Pavir.1NG243500 Pavir.1NG245700 Pavir.1NG247900 Pavir.1NG249800 Pavir.1NG250600 Pavir.1NG251100 Pavir.1NG251700 Pavir.1NG253300 Pavir.1NG253400 Pavir.1NG257500 Pavir.1NG257600 Pavir.1NG257700 Pavir.1NG257900 Pavir.1NG258900 Pavir.1NG259700 Pavir.1NG260100 Pavir.1NG260500 Pavir.1NG260900 Pavir.1NG265200 Pavir.1NG266500
Pavir.1NG267400 Pavir.1NG267600 Pavir.1NG270200 Pavir.1NG270300 Pavir.1NG273600 Pavir.1NG274700 Pavir.1NG274800 Pavir.1NG276000 Pavir.1NG277300 Pavir.1NG279100 Pavir.1NG279200 Pavir.1NG279600 Pavir.1NG283300 Pavir.1NG283900 Pavir.1NG285500 Pavir.1NG286400 Pavir.1NG287000 Pavir.1NG288500 Pavir.1NG289400 Pavir.1NG290300 Pavir.1NG291600 Pavir.1NG292300 Pavir.1NG293000 Pavir.1NG293500 Pavir.1NG296500
Pavir.1NG297800 Pavir.1NG298800 Pavir.1NG301700 Pavir.1NG302200 Pavir.1NG303800 Pavir.1NG304900 Pavir.1NG305500 Pavir.1NG307100 Pavir.1NG308100 Pavir.1NG308900 Pavir.1NG314200 Pavir.1NG317200 Pavir.1NG318300 Pavir.1NG320900 Pavir.1NG321400 Pavir.1NG323600 Pavir.1NG324300 Pavir.1NG326400 Pavir.1NG326700 Pavir.1NG327100 Pavir.1NG327600 Pavir.1NG327900 Pavir.1NG328700 Pavir.1NG329200 Pavir.1NG331000
Pavir.1NG331900 Pavir.1NG335000 Pavir.1NG335100 Pavir.1NG335500 Pavir.1NG338100 Pavir.1NG341900 Pavir.1NG342200 Pavir.1NG343000 Pavir.1NG343100 Pavir.1NG344600 Pavir.1NG345600 Pavir.1NG347800 Pavir.1NG351200 Pavir.1NG354100 Pavir.1NG355300 Pavir.1NG355700 Pavir.1NG355900 Pavir.1NG357600 Pavir.1NG358600 Pavir.1NG358700 Pavir.1NG359100 Pavir.1NG360300 Pavir.1NG360700 Pavir.1NG362000 Pavir.1NG369900
Pavir.1NG370000 Pavir.1NG371300 Pavir.1NG372100 Pavir.1NG372200 Pavir.1NG372500 Pavir.1NG374900 Pavir.1NG375000 Pavir.1NG376100 Pavir.1NG376500 Pavir.1NG378100 Pavir.1NG379800 Pavir.1NG380200 Pavir.1NG381200 Pavir.1NG383000 Pavir.1NG384300 Pavir.1NG384800 Pavir.1NG388400 Pavir.1NG388500 Pavir.1NG390400 Pavir.1NG390500 Pavir.1NG392800 Pavir.1NG395400 Pavir.1NG395900 Pavir.1NG404000 Pavir.1NG404200
Pavir.1NG407500 Pavir.1NG408100 Pavir.1NG408800 Pavir.1NG408900 Pavir.1NG409000 Pavir.1NG409200 Pavir.1NG410400 Pavir.1NG411300 Pavir.1NG411400 Pavir.1NG411500 Pavir.1NG412800 Pavir.1NG413200 Pavir.1NG413800 Pavir.1NG414800 Pavir.1NG415300 Pavir.1NG415600 Pavir.1NG417400 Pavir.1NG419500 Pavir.1NG421300 Pavir.1NG422100 Pavir.1NG422500 Pavir.1NG423100 Pavir.1NG423200 Pavir.1NG424700 Pavir.1NG426100
Pavir.1NG426600 Pavir.1NG426800 Pavir.1NG427900 Pavir.1NG429700 Pavir.1NG431700 Pavir.1NG433300 Pavir.1NG435500 Pavir.1NG437400 Pavir.1NG437800 Pavir.1NG437900 Pavir.1NG439200 Pavir.1NG439300 Pavir.1NG439500 Pavir.1NG440500 Pavir.1NG442100 Pavir.1NG443500 Pavir.1NG443800 Pavir.1NG444900 Pavir.1NG445900 Pavir.1NG446600 Pavir.1NG449300 Pavir.1NG452200 Pavir.1NG452500 Pavir.1NG453400 Pavir.1NG453700
Pavir.1NG456500 Pavir.1NG458500 Pavir.1NG459100 Pavir.1NG462500 Pavir.1NG462600 Pavir.1NG462900 Pavir.1NG463200 Pavir.1NG464400 Pavir.1NG464600 Pavir.1NG465400 Pavir.1NG466200 Pavir.1NG467100 Pavir.1NG467400 Pavir.1NG468100 Pavir.1NG468600 Pavir.1NG469200 Pavir.1NG471600 Pavir.1NG472500 Pavir.1NG473400 Pavir.1NG476400 Pavir.1NG476900 Pavir.1NG477900 Pavir.1NG480800 Pavir.1NG481100 Pavir.1NG482400
Pavir.1NG485400 Pavir.1NG485600 Pavir.1NG485900 Pavir.1NG492500 Pavir.1NG494200 Pavir.1NG497400 Pavir.1NG497500 Pavir.1NG498400 Pavir.1NG498600 Pavir.1NG498700 Pavir.1NG498800 Pavir.1NG500000 Pavir.1NG501800 Pavir.1NG503000 Pavir.1NG503100 Pavir.1NG503500 Pavir.1NG504300 Pavir.1NG504800 Pavir.1NG506700 Pavir.1NG507200 Pavir.1NG508500 Pavir.1NG508700 Pavir.1NG509300 Pavir.1NG510600 Pavir.1NG511800
Pavir.1NG515400 Pavir.1NG517200 Pavir.1NG517800 Pavir.1NG521100 Pavir.1NG522700 Pavir.1NG522800 Pavir.1NG523500 Pavir.1NG523800 Pavir.1NG524000 Pavir.1NG524900 Pavir.1NG525200 Pavir.1NG526900 Pavir.1NG529200 Pavir.1NG532200 Pavir.1NG533600 Pavir.1NG534300 Pavir.1NG535900 Pavir.1NG536300 Pavir.1NG537200 Pavir.1NG537400 Pavir.1NG537900 Pavir.1NG538600 Pavir.1NG539500 Pavir.1NG541000 Pavir.1NG541800
Pavir.1NG541900 Pavir.1NG543300 Pavir.1NG544000 Pavir.1NG544200 Pavir.1NG544600 Pavir.1NG544700 Pavir.1NG545100 Pavir.1NG548200 Pavir.1NG549600 Pavir.1NG549900 Pavir.1NG550700 Pavir.1NG552400 Pavir.1NG552700 Pavir.1NG553500 Pavir.1NG554800 Pavir.1NG555100 Pavir.1NG556600 Pavir.1NG558400 Pavir.1NG559100 Pavir.1NG559800 Pavir.1NG559900 Pavir.1NG561500 Pavir.1NG561800 Pavir.1NG562500 Pavir.1NG562700
Pavir.1NG562900 Pavir.1NG563400 Pavir.2KG000200 Pavir.2KG002600 Pavir.2KG007400 Pavir.2KG007500 Pavir.2KG008600 Pavir.2KG010400 Pavir.2KG011500 Pavir.2KG011600 Pavir.2KG011700 Pavir.2KG011800 Pavir.2KG012200 Pavir.2KG012300 Pavir.2KG012400 Pavir.2KG012500 Pavir.2KG014000 Pavir.2KG014700 Pavir.2KG015100 Pavir.2KG015300 Pavir.2KG016500 Pavir.2KG017500 Pavir.2KG020500 Pavir.2KG020700 Pavir.2KG021900
Pavir.2KG022600 Pavir.2KG024000 Pavir.2KG024200 Pavir.2KG029000 Pavir.2KG029300 Pavir.2KG033600 Pavir.2KG033700 Pavir.2KG034400 Pavir.2KG037200 Pavir.2KG038500 Pavir.2KG038600 Pavir.2KG040000 Pavir.2KG040800 Pavir.2KG044900 Pavir.2KG046100 Pavir.2KG046300 Pavir.2KG049500 Pavir.2KG049600 Pavir.2KG050400 Pavir.2KG051400 Pavir.2KG054100 Pavir.2KG055900 Pavir.2KG057100 Pavir.2KG057300 Pavir.2KG057800
Pavir.2KG060100 Pavir.2KG061500 Pavir.2KG061700 Pavir.2KG066300 Pavir.2KG066400 Pavir.2KG067300 Pavir.2KG067600 Pavir.2KG071000 Pavir.2KG072200 Pavir.2KG076800 Pavir.2KG077700 Pavir.2KG077900 Pavir.2KG078000 Pavir.2KG078300 Pavir.2KG078700 Pavir.2KG082600 Pavir.2KG085500 Pavir.2KG086700 Pavir.2KG087800 Pavir.2KG088100 Pavir.2KG088700 Pavir.2KG088800 Pavir.2KG089600 Pavir.2KG089800 Pavir.2KG089900
Pavir.2KG090300 Pavir.2KG091100 Pavir.2KG091200 Pavir.2KG092700 Pavir.2KG094500 Pavir.2KG095700 Pavir.2KG095800 Pavir.2KG096200 Pavir.2KG096300 Pavir.2KG097300 Pavir.2KG097800 Pavir.2KG098000 Pavir.2KG100200 Pavir.2KG101800 Pavir.2KG101900 Pavir.2KG103500 Pavir.2KG108700 Pavir.2KG110500 Pavir.2KG117400 Pavir.2KG117600 Pavir.2KG118200 Pavir.2KG118300 Pavir.2KG118900 Pavir.2KG121200 Pavir.2KG121500
Pavir.2KG122400 Pavir.2KG122500 Pavir.2KG123300 Pavir.2KG123900 Pavir.2KG124600 Pavir.2KG130600 Pavir.2KG133500 Pavir.2KG137700 Pavir.2KG143400 Pavir.2KG145400 Pavir.2KG146300 Pavir.2KG146400 Pavir.2KG147300 Pavir.2KG148500 Pavir.2KG149000 Pavir.2KG149600 Pavir.2KG151500 Pavir.2KG151700 Pavir.2KG152500 Pavir.2KG157000 Pavir.2KG160400 Pavir.2KG162000 Pavir.2KG167000 Pavir.2KG167500 Pavir.2KG167800
Pavir.2KG168000 Pavir.2KG168100 Pavir.2KG171200 Pavir.2KG171600 Pavir.2KG174300 Pavir.2KG176600 Pavir.2KG177300 Pavir.2KG178400 Pavir.2KG183600 Pavir.2KG183800 Pavir.2KG184600 Pavir.2KG185200 Pavir.2KG186000 Pavir.2KG188900 Pavir.2KG190500 Pavir.2KG191400 Pavir.2KG192500 Pavir.2KG192700 Pavir.2KG194500 Pavir.2KG195100 Pavir.2KG196600 Pavir.2KG197800 Pavir.2KG197900 Pavir.2KG198900 Pavir.2KG199000
Pavir.2KG201500 Pavir.2KG203500 Pavir.2KG205000 Pavir.2KG205500 Pavir.2KG206900 Pavir.2KG207200 Pavir.2KG208700 Pavir.2KG209400 Pavir.2KG210100 Pavir.2KG210200 Pavir.2KG211600 Pavir.2KG211800 Pavir.2KG212300 Pavir.2KG212400 Pavir.2KG213500 Pavir.2KG213900 Pavir.2KG215600 Pavir.2KG217000 Pavir.2KG219800 Pavir.2KG220000 Pavir.2KG220500 Pavir.2KG223600 Pavir.2KG223700 Pavir.2KG227100 Pavir.2KG227700
Pavir.2KG228900 Pavir.2KG230200 Pavir.2KG232400 Pavir.2KG232600 Pavir.2KG237500 Pavir.2KG237900 Pavir.2KG238900 Pavir.2KG239600 Pavir.2KG241200 Pavir.2KG241300 Pavir.2KG241400 Pavir.2KG245100 Pavir.2KG246200 Pavir.2KG246400 Pavir.2KG247200 Pavir.2KG248500 Pavir.2KG249000 Pavir.2KG252600 Pavir.2KG253800 Pavir.2KG255400 Pavir.2KG256900 Pavir.2KG259100 Pavir.2KG260400 Pavir.2KG260700 Pavir.2KG261900
Pavir.2KG262600 Pavir.2KG263200 Pavir.2KG263800 Pavir.2KG264900 Pavir.2KG265800 Pavir.2KG265900 Pavir.2KG268800 Pavir.2KG269000 Pavir.2KG269500 Pavir.2KG273400 Pavir.2KG274900 Pavir.2KG275000 Pavir.2KG279400 Pavir.2KG279600 Pavir.2KG280900 Pavir.2KG285900 Pavir.2KG286500 Pavir.2KG287400 Pavir.2KG288300 Pavir.2KG289100 Pavir.2KG290200 Pavir.2KG291200 Pavir.2KG293100 Pavir.2KG293600 Pavir.2KG296700
Pavir.2KG299000 Pavir.2KG300100 Pavir.2KG300300 Pavir.2KG301700 Pavir.2KG301800 Pavir.2KG303800 Pavir.2KG303900 Pavir.2KG306800 Pavir.2KG311400 Pavir.2KG311800 Pavir.2KG314800 Pavir.2KG317100 Pavir.2KG317700 Pavir.2KG318600 Pavir.2KG326500 Pavir.2KG328100 Pavir.2KG328300 Pavir.2KG331100 Pavir.2KG333600 Pavir.2KG333900 Pavir.2KG334100 Pavir.2KG334700 Pavir.2KG335000 Pavir.2KG336000 Pavir.2KG338200
Pavir.2KG338700 Pavir.2KG339200 Pavir.2KG339300 Pavir.2KG342000 Pavir.2KG342100 Pavir.2KG343800 Pavir.2KG346500 Pavir.2KG350700 Pavir.2KG352400 Pavir.2KG352500 Pavir.2KG356900 Pavir.2KG357000 Pavir.2KG360800 Pavir.2KG362000 Pavir.2KG363100 Pavir.2KG363300 Pavir.2KG363400 Pavir.2KG363800 Pavir.2KG363900 Pavir.2KG364100 Pavir.2KG366800 Pavir.2KG367800 Pavir.2KG371800 Pavir.2KG375000 Pavir.2KG376700
Pavir.2KG377300 Pavir.2KG377700 Pavir.2KG378600 Pavir.2KG378700 Pavir.2KG378800 Pavir.2KG380400 Pavir.2KG381100 Pavir.2KG381600 Pavir.2KG383000 Pavir.2KG384800 Pavir.2KG385200 Pavir.2KG386100 Pavir.2KG387200 Pavir.2KG391200 Pavir.2KG391500 Pavir.2KG393300 Pavir.2KG393800 Pavir.2KG395300 Pavir.2KG395600 Pavir.2KG395800 Pavir.2KG396900 Pavir.2KG397400 Pavir.2KG398900 Pavir.2KG400500 Pavir.2KG400700
Pavir.2KG401200 Pavir.2KG401600 Pavir.2KG402200 Pavir.2KG403100 Pavir.2KG403700 Pavir.2KG404500 Pavir.2KG405000 Pavir.2KG405100 Pavir.2KG405400 Pavir.2KG405800 Pavir.2KG406500 Pavir.2KG407400 Pavir.2KG408400 Pavir.2KG410200 Pavir.2KG410400 Pavir.2KG410500 Pavir.2KG414200 Pavir.2KG415100 Pavir.2KG415200 Pavir.2KG417200 Pavir.2KG417600 Pavir.2KG420900 Pavir.2KG421300 Pavir.2KG421600 Pavir.2KG421800
Pavir.2KG422100 Pavir.2KG423600 Pavir.2KG424300 Pavir.2KG425600 Pavir.2KG429000 Pavir.2KG429100 Pavir.2KG429800 Pavir.2KG431100 Pavir.2KG433000 Pavir.2KG435300 Pavir.2KG435900 Pavir.2KG437300 Pavir.2KG440200 Pavir.2KG444200 Pavir.2KG445400 Pavir.2KG453600 Pavir.2KG453900 Pavir.2KG456000 Pavir.2KG460500 Pavir.2KG460600 Pavir.2KG460800 Pavir.2KG461600 Pavir.2KG463500 Pavir.2KG466400 Pavir.2KG467400
Pavir.2KG468700 Pavir.2KG470500 Pavir.2KG474000 Pavir.2KG474100 Pavir.2KG476400 Pavir.2KG477800 Pavir.2KG481200 Pavir.2KG481600 Pavir.2KG483400 Pavir.2KG486400 Pavir.2KG487000 Pavir.2KG487500 Pavir.2KG488800 Pavir.2KG489400 Pavir.2KG490000 Pavir.2KG494400 Pavir.2KG497400 Pavir.2KG497500 Pavir.2KG500400 Pavir.2KG502100 Pavir.2KG508000 Pavir.2KG509500 Pavir.2KG511600 Pavir.2KG511700 Pavir.2KG515500
Pavir.2KG517700 Pavir.2KG519000 Pavir.2KG519800 Pavir.2KG520700 Pavir.2KG523200 Pavir.2KG523500 Pavir.2KG523900 Pavir.2KG525000 Pavir.2KG525500 Pavir.2KG526200 Pavir.2KG528500 Pavir.2KG528800 Pavir.2KG529700 Pavir.2KG531100 Pavir.2KG532000 Pavir.2KG532300 Pavir.2KG533100 Pavir.2KG533200 Pavir.2KG535200 Pavir.2KG536200 Pavir.2KG536400 Pavir.2KG537000 Pavir.2KG537400 Pavir.2KG538600 Pavir.2KG538800
Pavir.2KG538900 Pavir.2KG539800 Pavir.2KG540500 Pavir.2KG541700 Pavir.2KG541900 Pavir.2KG542800 Pavir.2KG543000 Pavir.2KG543200 Pavir.2KG545600 Pavir.2KG546500 Pavir.2KG547700 Pavir.2KG549500 Pavir.2KG549700 Pavir.2KG550000 Pavir.2KG554500 Pavir.2KG554900 Pavir.2KG555100 Pavir.2KG559100 Pavir.2KG559200 Pavir.2KG562600 Pavir.2KG564600 Pavir.2KG564800 Pavir.2KG564900 Pavir.2KG565700 Pavir.2KG566100
Pavir.2KG567300 Pavir.2KG568100 Pavir.2KG568200 Pavir.2KG568400 Pavir.2KG569100 Pavir.2KG570400 Pavir.2KG570500 Pavir.2KG570800 Pavir.2KG572900 Pavir.2KG573200 Pavir.2KG576300 Pavir.2KG577800 Pavir.2KG584100 Pavir.2KG584300 Pavir.2KG584600 Pavir.2KG585600 Pavir.2KG586900 Pavir.2KG587800 Pavir.2KG588500 Pavir.2KG589800 Pavir.2KG592800 Pavir.2KG594700 Pavir.2NG001800 Pavir.2NG003500 Pavir.2NG005200
Pavir.2NG005400 Pavir.2NG006100 Pavir.2NG006700 Pavir.2NG007400 Pavir.2NG007700 Pavir.2NG015700 Pavir.2NG019400 Pavir.2NG022900 Pavir.2NG023100 Pavir.2NG023800 Pavir.2NG024600 Pavir.2NG026200 Pavir.2NG028100 Pavir.2NG028600 Pavir.2NG029700 Pavir.2NG029900 Pavir.2NG030800 Pavir.2NG031800 Pavir.2NG033000 Pavir.2NG033400 Pavir.2NG033800 Pavir.2NG036800 Pavir.2NG038000 Pavir.2NG040400 Pavir.2NG042600
Pavir.2NG043000 Pavir.2NG043300 Pavir.2NG049000 Pavir.2NG049600 Pavir.2NG053000 Pavir.2NG053500 Pavir.2NG054000 Pavir.2NG055900 Pavir.2NG056500 Pavir.2NG057500 Pavir.2NG058900 Pavir.2NG059000 Pavir.2NG059200 Pavir.2NG061100 Pavir.2NG064500 Pavir.2NG064600 Pavir.2NG066900 Pavir.2NG067400 Pavir.2NG067800 Pavir.2NG068000 Pavir.2NG068600 Pavir.2NG071100 Pavir.2NG073300 Pavir.2NG074700 Pavir.2NG074800
Pavir.2NG074900 Pavir.2NG078900 Pavir.2NG079900 Pavir.2NG080500 Pavir.2NG082400 Pavir.2NG084400 Pavir.2NG085000 Pavir.2NG087000 Pavir.2NG087200 Pavir.2NG090000 Pavir.2NG090600 Pavir.2NG091800 Pavir.2NG092900 Pavir.2NG093600 Pavir.2NG098000 Pavir.2NG098600 Pavir.2NG098700 Pavir.2NG102600 Pavir.2NG103100 Pavir.2NG103200 Pavir.2NG104100 Pavir.2NG106500 Pavir.2NG106800 Pavir.2NG109000 Pavir.2NG109100
Pavir.2NG109500 Pavir.2NG111000 Pavir.2NG112700 Pavir.2NG114100 Pavir.2NG114500 Pavir.2NG114900 Pavir.2NG117200 Pavir.2NG117500 Pavir.2NG118200 Pavir.2NG119300 Pavir.2NG120500 Pavir.2NG123000 Pavir.2NG123400 Pavir.2NG126700 Pavir.2NG127600 Pavir.2NG130200 Pavir.2NG130900 Pavir.2NG133300 Pavir.2NG133400 Pavir.2NG136000 Pavir.2NG137300 Pavir.2NG141000 Pavir.2NG141200 Pavir.2NG144700 Pavir.2NG145500
Pavir.2NG146100 Pavir.2NG146500 Pavir.2NG148900 Pavir.2NG149900 Pavir.2NG150000 Pavir.2NG150300 Pavir.2NG150600 Pavir.2NG150700 Pavir.2NG153100 Pavir.2NG153500 Pavir.2NG154300 Pavir.2NG157300 Pavir.2NG158600 Pavir.2NG160500 Pavir.2NG165300 Pavir.2NG169000 Pavir.2NG171700 Pavir.2NG172700 Pavir.2NG175100 Pavir.2NG176100 Pavir.2NG178800 Pavir.2NG178900 Pavir.2NG180100 Pavir.2NG181300 Pavir.2NG181800
Pavir.2NG184700 Pavir.2NG185100 Pavir.2NG187000 Pavir.2NG187300 Pavir.2NG190600 Pavir.2NG192000 Pavir.2NG193000 Pavir.2NG193400 Pavir.2NG193600 Pavir.2NG193700 Pavir.2NG194700 Pavir.2NG194800 Pavir.2NG195200 Pavir.2NG196000 Pavir.2NG196700 Pavir.2NG200700 Pavir.2NG201900 Pavir.2NG202400 Pavir.2NG202500 Pavir.2NG203100 Pavir.2NG205300 Pavir.2NG206600 Pavir.2NG208400 Pavir.2NG208600 Pavir.2NG211200
